A KEGG organism pathway
Organism: Hymenobacter sublimis (Prokaryotes > Bacteria > Bacteroidota > Hymenobacter)
Genes are placed on KEGG's reference pathway by orthology. The organism may not use every step.
Only part of this genome's gene assignments is listed here.

Genes
MWH26_09775: glucosylceramidase [K01201; EC 3.2.1.45]
MWH26_09790: glucosylceramidase [K01201; EC 3.2.1.45]
MWH26_09795: hypothetical protein [K01201; EC 3.2.1.45]
hutH (MWH26_06590): histidine ammonia-lyase [K01745; EC 4.3.1.3]

Name of this pathway: Cornified envelope formation - Hymenobacter sublimis
KEGG pathway hsb04382
Class: Organismal Systems > Development and regeneration
